Amino acid metabolism > biosynthesis > aspartate family > aspartate-derived amino acids > isoleucine > dihydroxy-acid dehydratase
Aegilops tauschii, MapMan bin assignment (PLAZA 5.0)

Identifier: 4.1.2.2.8.5
Parent bin: Amino acid metabolism > biosynthesis > aspartate family > aspartate-derived amino acids > isoleucine

Genes assigned to this bin (1):
- AET7Gv20678000
